# Biotin metabolism - Methanohalophilus halophilus
KEGG pathway mhaz00780
Organism: Methanohalophilus halophilus (Prokaryotes > Archaea > Methanobacteriota > Methanohalophilus)
Projected from a reference pathway through KEGG orthologs, so not all of it need apply to this organism.
Class: Metabolism > Metabolism of cofactors and vitamins

Biotin (vitamin H or vitamin B7) is the essential cofactor of biotin-dependent carboxylases, such as pyruvate carboxylase and acetyl-CoA carboxylase. Mammals cannot synthesize biotin, while in bacteria, fungi, and plants it is synthesized from pimelate thioester through different pathways. In E. coli and many organisms, pimelate thioester is derived from malonyl-ACP. The pathway starts with the methylation to malonyl-ACP methyl ester, followed by the fatty acid chain elongation cycle to form pimeloyl-ACP methyl ester, which is then demethylated to form pimeloyl-ACP. Pimeloyl-ACP is converted to biotin through the final four steps in the biotin bicyclic ring assembly, which are conserved among biotin-producing organisms. In B. subtilis, biotin is derived from pimeloyl-ACP formed by oxidative cleavage of long-chain acyl-ACPs. Some bacteria synthesize biotin from pimeloyl-CoA derived from pimelate. Biotin is covalently attached to biotin-dependent carboxylase by biotin protein ligase, also known as holocarboxylase synthase in mammals, to form an active holocarboxylase. After degradation of the biotinylated carboxylase into biocytin, it is further degraded by biotinidase to release free biotin, which is recycled in holocarboxylase synthesis. Biotin is catabolized by beta-oxidation of the valeric acid side chain or oxidation of sulfur in the heterocyclic ring.

Reactions:
* Biotin => Biotinyl-5'-AMP. ATP + Biotin <=> Diphosphate + Biotinyl-5'-AMP (R01074, EC 6.3.4.15). Catalysed by BirA family transcriptional regulator, biotin operon repressor / biotin---[acetyl-CoA-carboxylase] ligase: BHR79_00255.
* Biotinyl-5'-AMP => Holo-[carboxylase]. Biotinyl-5'-AMP + Apo-[carboxylase] <=> AMP + Holo-[carboxylase] (R05145, EC 6.3.4.15). Catalysed by BirA family transcriptional regulator, biotin operon repressor / biotin---[acetyl-CoA-carboxylase] ligase: BHR79_00255.
